One subsystem of EMBL GEMs Lactobacillus vini DSM 20605, a genome-scale metabolic model of Lactobacillus vini DSM 20605: 18 reactions and 17 genes.
The model file names no subsystems; reactions are grouped by the subsystem or pathway that their identifiers have in BiGG, VMH, KEGG or MetaCyc, so a group may be only a fragment of its pathway.

- D-Erythrose 4-phosphate + H2O + Phosphoenolpyruvate => 2-Dehydro-3-deoxy-D-arabino-heptonate 7-phosphate + Phosphate in the cytosol. 3-deoxy-D-arabino-heptulosonate 7-phosphate synthetase (EC 2.5.1.54), encoded by WP_010581387.1.
- 2-Dehydro-3-deoxy-D-arabino-heptonate 7-phosphate => 3-Dehydroquinate + Phosphate in the cytosol. 3-dehydroquinate synthase (EC 4.2.3.4), encoded by WP_010581386.1.
- 3-Dehydroquinate => 3-Dehydroshikimate + H2O in the cytosol. 3-dehydroquinate dehydratase, irreversible (EC 4.2.1.10), encoded by WP_010580051.1.
- 3-Dehydroshikimate + H+ + NADPH <=> NADP+ + Shikimate in the cytosol. Shikimate dehydrogenase (EC 1.1.1.282), encoded by WP_010581388.1.
- ATP + Shikimate => ADP + H+ + Shikimate 5-phosphate in the cytosol. Shikimate kinase (EC 2.7.1.71), encoded by WP_010579663.1.
- Phosphoenolpyruvate + Shikimate 5-phosphate <=> 5-O-(1-Carboxyvinyl)-3-phosphoshikimate + Phosphate in the cytosol. 3-phosphoshikimate 1-carboxyvinyltransferase (EC 2.5.1.19), no gene assigned.
- 5-O-(1-Carboxyvinyl)-3-phosphoshikimate => Chorismate + Phosphate in the cytosol. Chorismate synthase (EC 4.2.3.5), encoded by WP_010581235.1.
- Chorismate + L-Glutamine => Anthranilate + L-Glutamate + H+ + Pyruvate in the cytosol. Anthranilate synthase (EC 4.1.3.27), encoded by WP_081580200.1.
- Anthranilate + 5-Phospho-alpha-D-ribose 1-diphosphate => Diphosphate + N-(5-Phospho-D-ribosyl)anthranilate in the cytosol. Anthranilate phosphoribosyltransferase (EC 2.4.2.18), encoded by WP_010580969.1.
- N-(5-Phospho-D-ribosyl)anthranilate => 1-(2-Carboxyphenylamino)-1-deoxy-D-ribulose 5-phosphate in the cytosol. Phosphoribosylanthranilate isomerase (irreversible) (EC 5.3.1.24), encoded by WP_010580967.1.
- 1-(2-Carboxyphenylamino)-1-deoxy-D-ribulose 5-phosphate + H+ => C'-(3-Indolyl)-glycerol 3-phosphate + CO2 + H2O in the cytosol. Indole-3-glycerol-phosphate synthase (EC 4.1.1.48), encoded by WP_010580968.1.
- C'-(3-Indolyl)-glycerol 3-phosphate + L-Serine => Glyceraldehyde 3-phosphate + H2O + L-Tryptophan in the cytosol. Tryptophan synthase (indoleglycerol phosphate) (EC 4.2.1.20), encoded by WP_010580965.1 and WP_010580966.1.
- C'-(3-Indolyl)-glycerol 3-phosphate => Glyceraldehyde 3-phosphate + Indole in the cytosol. Tryptophan synthase (indoleglycerol phosphate) (EC 4.2.1.20), encoded by WP_010580965.1.
- Indole + L-Serine => H2O + L-Tryptophan in the cytosol. Tryptophan synthase (indole) (EC 4.2.1.20), encoded by WP_010580966.1.
- 2-Oxoglutarate + L-Phenylalanine <=> L-Glutamate + Phenylpyruvate in the cytosol. Phenylalanine transaminase (EC 2.6.1.9), encoded by WP_010579785.1 or WP_010579790.1 or WP_010580116.1 or WP_050999198.1.
- 2-Oxoglutarate + L-Tyrosine <=> 3-(4-Hydroxyphenyl)pyruvate + L-Glutamate in the cytosol. Tyrosine transaminase (EC 2.6.1.1, 2.6.1.5, 2.6.1.57), encoded by WP_010579785.1 or WP_010579790.1 or WP_050999198.1.
- Chorismate => Prephenate in the cytosol. Chorismate mutase (EC 5.4.99.5), encoded by WP_010581387.1.
- NAD+ + Prephenate => 3-(4-Hydroxyphenyl)pyruvate + CO2 + NADH in the cytosol. Prephenate dehydrogenase (EC 1.3.1.12), encoded by WP_010579664.1.

Genes: WP_010580969.1, WP_081580200.1, WP_010581387.1, WP_010581235.1, WP_010581386.1, WP_010580051.1, WP_010580968.1, WP_010579785.1, WP_010579790.1, WP_010580116.1, WP_050999198.1, WP_010579664.1, WP_010580967.1, WP_010581388.1, WP_010579663.1, WP_010580965.1, WP_010580966.1

Subsystem: Tyrosine, Tryptophan, and Phenylalanine Metabolism